A KEGG organism pathway
Organism: Acidovorax ebreus (Prokaryotes > Bacteria > Betaproteobacteria > Diaphorobacter)
Projected from a reference pathway through KEGG orthologs, so not all of it need apply to this organism.

Reactions
L-Methionine => S-Adenosyl-L-methionine. Orthophosphate + Diphosphate + S-Adenosyl-L-methionine <=> ATP + L-Methionine + H2O (R00177, EC 2.5.1.6). Catalysed by S-adenosylmethionine synthetase: Dtpsy_0683.
3-Dehydroshikimate => 3,5-Dehydroshikimate. 3-Dehydroshikimate + NADP+ <=> 3,5-Dehydroshikimate + NADPH + H+ (R12885, EC 1.1.1.25). Catalysed by shikimate dehydrogenase: Dtpsy_2966.

The pathway described above: Biosynthesis of various plant secondary metabolites - Acidovorax ebreus
KEGG pathway dia00999
Class: Metabolism > Biosynthesis of other secondary metabolites
